MapMan bin: Nutrient uptake > metal homeostasis > iron > chelation-based strategy uptake > phytosiderophore biosynthesis > nicotianamine synthase
Species: Oryza sativa ssp. japonica
Database: MapMan bin assignment (PLAZA 5.0)
Identifier: 25.4.2.2.1.1
Parent bin: Nutrient uptake > metal homeostasis > iron > chelation-based strategy uptake > phytosiderophore biosynthesis

Genes assigned to this bin (3):
- LOC4332607 (nicotianamine synthase 2-like)
- LOC4332608 (nicotianamine synthase 1-like)
- LOC4344361 (nicotianamine synthase 3-like)
